Organism: Trifolium pratense
Source: RedcloverCyc enzyme list, placed on PMN pathways by enzyme name (computationally predicted pathway/genome database)

Steps:
1. fumarate + H2O <=> (S)-malate (EC 4.2.1.2)
   enzyme: fumarase C, encoded by TP57577_TGAC_V2_GENE33977
   follows step 9
2. (S)-malate + NAD+ <=> oxaloacetate + NADH + H+ (EC 1.1.1.37)
   enzyme: malate dehydrogenase, encoded by TP57577_TGAC_V2_GENE6519, TP57577_TGAC_V2_GENE9254, TP57577_TGAC_V2_GENE1500, TP57577_TGAC_V2_GENE17370, TP57577_TGAC_V2_GENE27273, TP57577_TGAC_V2_GENE12462, TP57577_TGAC_V2_GENE3935, TP57577_TGAC_V2_GENE25973, TP57577_TGAC_V2_GENE16892, TP57577_TGAC_V2_GENE29218, TP57577_TGAC_V2_GENE28860, TP57577_TGAC_V2_GENE37770, TP57577_TGAC_V2_GENE703, TP57577_TGAC_V2_GENE22541, TP57577_TGAC_V2_GENE14390, TP57577_TGAC_V2_GENE25158, TP57577_TGAC_V2_GENE36568, TP57577_TGAC_V2_GENE23449, TP57577_TGAC_V2_GENE23460
3. acetyl-CoA + H2O + oxaloacetate => citrate + coenzyme A + H+ (EC 2.3.3.3, 2.3.3.16, 2.3.3.1)
   enzyme: citrate synthase, encoded by TP57577_TGAC_V2_GENE20717, TP57577_TGAC_V2_GENE13562, TP57577_TGAC_V2_GENE24648, TP57577_TGAC_V2_GENE8919, TP57577_TGAC_V2_GENE12698, TP57577_TGAC_V2_GENE16151
4. citrate <=> cis-aconitate + H2O (EC 4.2.1.3)
   enzyme: aconitase, encoded by TP57577_TGAC_V2_GENE4232, TP57577_TGAC_V2_GENE25125, TP57577_TGAC_V2_GENE25121, TP57577_TGAC_V2_GENE1067, TP57577_TGAC_V2_GENE4627
5. cis-aconitate + H2O <=> D-threo-isocitrate (EC 4.2.1.3)
   enzyme: aconitase, encoded by TP57577_TGAC_V2_GENE4232, TP57577_TGAC_V2_GENE25125, TP57577_TGAC_V2_GENE25121, TP57577_TGAC_V2_GENE1067, TP57577_TGAC_V2_GENE4627
6. NAD+ + D-threo-isocitrate => 2-oxoglutarate + NADH + CO2 (EC 1.1.1.286, 1.1.1.41)
   enzyme: isocitrate dehydrogenase, encoded by TP57577_TGAC_V2_GENE3636, TP57577_TGAC_V2_GENE35864, TP57577_TGAC_V2_GENE18308, TP57577_TGAC_V2_GENE8722, TP57577_TGAC_V2_GENE35226, TP57577_TGAC_V2_GENE168, TP57577_TGAC_V2_GENE18888
7. 2-oxoglutarate + coenzyme A + NAD+ => succinyl-CoA + CO2 + NADH (EC 1.2.1.105)
   no enzyme is linked to this step in the database
8. succinyl-CoA + ADP + phosphate <=> succinate + coenzyme A + ATP (EC 6.2.1.5)
   enzyme: succinyl-CoA synthetase, encoded by TP57577_TGAC_V2_GENE19874, TP57577_TGAC_V2_GENE5690
9. an electron-transfer quinone + succinate [in] <=> an electron-transfer quinol + fumarate [in] (EC 1.3.5.1; location: inner membrane (sensu Gram-negative Bacteria))
   enzyme: succinate dehydrogenase, encoded by TP57577_TGAC_V2_GENE6905, TP57577_TGAC_V2_GENE22290, TP57577_TGAC_V2_GENE38259, TP57577_TGAC_V2_GENE4600, TP57577_TGAC_V2_GENE17706, TP57577_TGAC_V2_GENE27448, TP57577_TGAC_V2_GENE1082, TP57577_TGAC_V2_GENE34987, TP57577_TGAC_V2_GENE20504, TP57577_TGAC_V2_GENE11219, TP57577_TGAC_V2_GENE18466, TP57577_TGAC_V2_GENE13673, TP57577_TGAC_V2_GENE15088

Genes (53): TP57577_TGAC_V2_GENE33977, TP57577_TGAC_V2_GENE6519, TP57577_TGAC_V2_GENE9254, TP57577_TGAC_V2_GENE1500, TP57577_TGAC_V2_GENE17370, TP57577_TGAC_V2_GENE27273, TP57577_TGAC_V2_GENE12462, TP57577_TGAC_V2_GENE3935, TP57577_TGAC_V2_GENE25973, TP57577_TGAC_V2_GENE16892, TP57577_TGAC_V2_GENE29218, TP57577_TGAC_V2_GENE28860, TP57577_TGAC_V2_GENE37770, TP57577_TGAC_V2_GENE703, TP57577_TGAC_V2_GENE22541, TP57577_TGAC_V2_GENE14390, TP57577_TGAC_V2_GENE25158, TP57577_TGAC_V2_GENE36568, TP57577_TGAC_V2_GENE23449, TP57577_TGAC_V2_GENE23460, TP57577_TGAC_V2_GENE20717, TP57577_TGAC_V2_GENE13562, TP57577_TGAC_V2_GENE24648, TP57577_TGAC_V2_GENE8919, TP57577_TGAC_V2_GENE12698, TP57577_TGAC_V2_GENE16151, TP57577_TGAC_V2_GENE4232, TP57577_TGAC_V2_GENE25125, TP57577_TGAC_V2_GENE25121, TP57577_TGAC_V2_GENE1067, TP57577_TGAC_V2_GENE4627, TP57577_TGAC_V2_GENE3636, TP57577_TGAC_V2_GENE35864, TP57577_TGAC_V2_GENE18308, TP57577_TGAC_V2_GENE8722, TP57577_TGAC_V2_GENE35226, TP57577_TGAC_V2_GENE168, TP57577_TGAC_V2_GENE18888, TP57577_TGAC_V2_GENE19874, TP57577_TGAC_V2_GENE5690, TP57577_TGAC_V2_GENE6905, TP57577_TGAC_V2_GENE22290, TP57577_TGAC_V2_GENE38259, TP57577_TGAC_V2_GENE4600, TP57577_TGAC_V2_GENE17706, TP57577_TGAC_V2_GENE27448, TP57577_TGAC_V2_GENE1082, TP57577_TGAC_V2_GENE34987, TP57577_TGAC_V2_GENE20504, TP57577_TGAC_V2_GENE11219, TP57577_TGAC_V2_GENE18466, TP57577_TGAC_V2_GENE13673, TP57577_TGAC_V2_GENE15088

The pathway described above is: TCA cycle II (plants and fungi)

Identifier: PWY-5690
Synonyms: TCA cycle -- aerobic respiration; tricarboxylic acid cycle; citric acid cycle; Szent-Gyorgyi-Krebs cycle; Krebs cycle
Pathway class: TCA cycle
Part of: superpathway of cytosolic glycolysis (plants), pyruvate dehydrogenase and TCA cycle
Evidence in the reference record: computational

Summary (from the reference record of this pathway):
One of the main differences between the eukaryotic TCA cycle (described in this pathway) and the prokaryotic TCA cycle I (prokaryotic) is that the later contains an alternative route between (S)-malate and oxaloacetate, catalyzed by the enzyme malate:quinone oxidoreductase (EC 1.1.99.16). That enzyme is found in some bacteria, but is absence from most eukaryotes, in which the reaction is catalyzed only by the mitochondrial malate dehydrogenase (EC 1.1.1.37). Another difference concerns the enzyme isocitrate dehydrogenase. Prokaryotes possess only an isocitrate dehydrogenase (NADP-dependent) form, which supports both respiration via the TCA cycle and glutamate biosynthesis for anabolic reactions. Eukaryotes, on the other hand, have two types of the enzyme - NADP-dependent forms (EC 1.1.1.42) and NAD-dependent forms (EC 1.1.1.41). It has been shown that the NADP-dependent enzymes are involved primarily in glutamate biosynthesis, while the NAD-dependent enzymes are involved in respiration [PMID 2198251].
